Organism: Streptomyces luteolifulvus. Proteins placed by automatic annotation (unreviewed entries).

Other members. Genes: F7R91_04750 (A0A6H9V7F9), F7R91_00270 (A0A6H9V942)

Pathway: glycosylphosphatidylinositol-anchor biosynthesis (glycolipid biosynthesis) in Streptomyces luteolifulvus.
